Coenzyme metabolism > coenzyme A biosynthesis > phosphopantetheine adenylyl transferase
Cucumis sativus, MapMan bin assignment (MapMan store resource 536)

Identifier: 7.4.5
Parent bin: Coenzyme metabolism > coenzyme A biosynthesis

Genes assigned to this bin (1):
- csav3_3g014460
